# Campylobacter vicugnae RM12175

Carbohydrate-active enzymes of this genome, by CAZy family (locus or protein name [GenBank protein]).
Taxonomy ID: 1660076
Lineage: cellular organisms; Bacteria; Pseudomonadati; Campylobacterota; Epsilonproteobacteria; Campylobacterales; Campylobacteraceae; Campylobacter
Glycoside Hydrolases (GH) in 5 proteins; GlycosylTransferases (GT) in 25 proteins; Carbohydrate Esterases (CE) in 1 proteins; Carbohydrate-Binding Modules (CBM) in 2 proteins

GH3 (1): CVIC12175_0896 [ARR04023.1]
GH23 (1): CVIC12175_0613 (SlT) [ARR03748.1]
GH23+CBM50+CBM50 (1): CVIC12175_1014 (MltD) [ARR04133.1]
GH24 (1): CVIC12175_1449 [ARR04548.1]
GHnc (1): CVIC12175_a0018 [ARR04762.1]
GT2 (3): CVIC12175_0189 [ARR03345.1]; CVIC12175_0105 [ARR03273.1]; CVIC12175_0107 [ARR03275.1]
GT2+GT2 (1): CVIC12175_1614 [ARR04705.1]
GT4 (8): CVIC12175_1314 (PglH) [ARR04418.1]; CVIC12175_1317 (PglA) [ARR04421.1]; CVIC12175_1313 [ARR04417.1]; CVIC12175_0104 [ARR03272.1]; CVIC12175_0194 [ARR03348.1]; CVIC12175_0106 [ARR03274.1]; CVIC12175_1315 (PglJ) [ARR04419.1]; CVIC12175_0222 [ARR03371.1]
GT8 (1): CVIC12175_0103 [ARR03271.1]
GT9 (3): CVIC12175_0221 (WaaF) [ARR03370.1]; CVIC12175_0225 (WaaC) [ARR03374.1]; CVIC12175_0223 (WaaQ) [ARR03372.1]
GT19 (1): CVIC12175_0261 (LpxB) [ARR03410.1]
GT28 (1): CVIC12175_0767 (MurG) [ARR03896.1]
GT30 (1): CVIC12175_0813 (KdtA) [ARR03941.1]
GT51 (1): CVIC12175_1122 (PbpA) [ARR04233.1]
GT66 (1): CVIC12175_1316 (PglB) [ARR04420.1]
GT107+GT107 (1): CVIC12175_1517 (KpsC) [ARR04615.1]
GT119 (2): CVIC12175_0569 (RodA) [ARR03704.1]; CVIC12175_0766 (FtsW) [ARR03895.1]
GTnc (1): CVIC12175_1391 [ARR04493.1]
CE11 (1): CVIC12175_1363 (LpxC) [ARR04465.1]
CBM47 (1): CVIC12175_0196 [ARR03349.1]